A KEGG organism pathway
Organism: Corynebacterium yudongzhengii (Prokaryotes > Bacteria > Actinomycetota > Corynebacterium)
The steps and any description are KEGG's general ones. This genome's genes are matched to them by orthology.
Only part of this genome's gene assignments is listed here.

## Interactions and regulation (reference wiring, genes placed by orthology)
Orthophosphate is linked to the complex of C3B44_09730 [pstB] + pstA + pstC + pstS (relation type not given).
Lipopolysaccharide is linked to the complex of C3B44_00590 [wzt] + C3B44_00595 [wzm] (relation type not given).
Taurine is linked to the complex of C3B44_06270 [tauB] + C3B44_06260 [tauC] + C3B44_06265 [tauA] (relation type not given).
Hemine is linked to the complex of C3B44_11330 [hrtA] + C3B44_11335 [hrtB] (relation type not given).
Molybdate is linked to the complex of C3B44_06900 [modC] + modA (relation type not given).
D-Methionine is linked to the complex of C3B44_02300 [metN]/C3B44_07390 [metN] + C3B44_02295 [metI]/C3B44_07385 [metI] + C3B44_02305 [metQ] (relation type not given).
Oligopeptide is linked to C3B44_07260 [oppC] (relation type not given).
Coelichelin/Fe-enterobactin is linked to the complex of C3B44_01905 [fepB]/C3B44_10865 [fagD] + C3B44_01890 [fepD] + C3B44_01900 [fepC] + C3B44_01895 [fepG] (relation type not given).
Zinc cation/Manganese/Fe2+ is linked to the complex of C3B44_02325 [troB] + C3B44_02315 [troD] + C3B44_02320 [troC] + C3B44_02330 [troA] (relation type not given).
AI-2/D-Ribose/D-Xylose is linked to the complex of C3B44_07795 [rbsA] + C3B44_07790 [rbsC] + C3B44_07785 [rbsB] (relation type not given).
Biotin is linked to the complex of C3B44_04635 [bioN] + C3B44_04640 [bioM] + C3B44_04645 [bioY] (relation type not given).
Biotin is linked to C3B44_04645 [bioY] (relation type not given).

## Genes
C3B44_06900: ABC transporter [K02017; EC 7.3.2.5]
modA (C3B44_06895): molybdate ABC transporter substrate-binding protein [K02020]
C3B44_09730: phosphate ABC transporter ATP-binding protein [K02036; EC 7.3.2.1]
pstC (C3B44_09740): phosphate ABC transporter permease subunit PstC [K02037]
pstA (C3B44_09735): phosphate ABC transporter permease PtsA [K02038]
pstS (C3B44_09745): phosphate ABC transporter substrate-binding protein PstS [K02040]
C3B44_02300: methionine ABC transporter ATP-binding protein [K02071]
C3B44_07390: ABC transporter [K02071]
C3B44_02295: methionine ABC transporter ATP-binding protein [K02072]
C3B44_07385: methionine ABC transporter permease [K02072]
C3B44_02305: methionine ABC transporter substrate-binding protein [K02073]
C3B44_04645: biotin transporter BioY [K03523]
C3B44_00595: sugar ABC transporter permease [K09690]
C3B44_00590: ABC transporter ATP-binding protein [K09691; EC 7.5.2.14]
C3B44_08525: cell division protein FtsX [K09811]
ftsE (C3B44_08530): cell division ATP-binding protein FtsE [K09812]
C3B44_11335: ABC transporter permease [K09813]
C3B44_11330: ABC transporter ATP-binding protein [K09814; EC 7.6.2.-]
C3B44_07785: D-ribose ABC transporter substrate-binding protein [K10439]
C3B44_07790: sugar ABC transporter permease [K10440]
C3B44_07795: sugar ABC transporter ATP-binding protein [K10441; EC 7.5.2.7]
C3B44_06270: ABC transporter ATP-binding protein [K10831; EC 7.6.2.7]
C3B44_02330: zinc ABC transporter substrate-binding protein [K11707]
C3B44_02320: zinc ABC transporter permease [K11708]
C3B44_02315: zinc ABC transporter permease [K11709]
C3B44_02325: manganese ABC transporter ATP-binding protein [K11710; EC 7.2.2.5]
C3B44_06265: taurine ABC transporter substrate-binding protein [K15551]
C3B44_06260: taurine ABC transporter permease [K15552]
C3B44_07260: peptide ABC transporter permease [K15582]
C3B44_04635: cobalt ABC transporter permease [K16783]
C3B44_04640: cobalt ABC transporter ATP-binding protein [K16784; EC 7.6.2.-]
C3B44_00390: ABC transporter ATP-binding protein [K18230]
C3B44_00070: bacitracin ABC transporter ATP-binding protein [K20490]
C3B44_00065: hypothetical protein [K20491]
C3B44_01905: Fe2+-enterobactin ABC transporter substrate-binding protein [K23185]
C3B44_01890: iron ABC transporter permease [K23186]
C3B44_01895: ferric enterobactin transporter permease FepG [K23187]
C3B44_01900: cobalamin/Fe(3+)-siderophore ABC transporter ATP-binding protein [K23188; EC 7.2.2.17, 7.2.2.-]
C3B44_10865: iron siderophore-binding protein [K25286]

The pathway described above: ABC transporters - Corynebacterium yudongzhengii
KEGG pathway cyz02010
Class: Environmental Information Processing > Membrane transport

The ATP-binding cassette (ABC) transporters form one of the largest known protein families, and are widespread in bacteria, archaea, and eukaryotes. They couple ATP hydrolysis to active transport of a wide variety of substrates such as ions, sugars, lipids, sterols, peptides, proteins, and drugs. The structure of a prokaryotic ABC transporter usually consists of three components; typically two integral membrane proteins each having six transmembrane segments, two peripheral proteins that bind and hydrolyze ATP, and a periplasmic (or lipoprotein) substrate-binding protein. Many of the genes for the three components form operons as in fact observed in many bacterial and archaeal genomes. On the other hand, in a typical eukaryotic ABC transporter, the membrane spanning protein and the ATP-binding protein are fused, forming a multi-domain protein with the membrane-spanning domain (MSD) and the nucleotide-binding domain (NBD).
